Multi-process regulation > SnRK1-kinase regulatory system > SnRK1 protein kinase complex > regulatory subunit beta
Beta vulgaris subsp. vulgaris, MapMan bin assignment (MapMan store resource 534)

Identifier: 27.3.1.2
Parent bin: Multi-process regulation > SnRK1-kinase regulatory system > SnRK1 protein kinase complex

Genes assigned to this bin (3):
- bv9_205410_fkcd
- bv9_207100_waxj
- bv8_184410_acpy
